Pyridoxine 5'-phosphate biosynthesis in Persephonella hydrogeniphila

Class: Cofactor biosynthesis. Proteins placed by automatic annotation (unreviewed entries).

Sub-pathway: pyridoxine 5'-phosphate from D-erythrose 4-phosphate
Step 5 of 5: pyridoxine 5'-phosphate synthase (EC 2.6.99.2). Genes: pdxJ (SAMN06265182_1084, A0A285NF61)
  3-amino-2-oxopropyl phosphate + 1-deoxy-D-xylulose 5-phosphate = pyridoxine 5'-phosphate + phosphate + 2 H2O + H(+) [RHEA:15265]
